Path2Models BMID000000142791: genome-scale metabolic model of Natrinema sp. (strain J7-2)
Generated automatically from KEGG and MetaCyc with the SuBliMinaL Toolbox for the Path2Models project (PMID 24180668). The file also holds 785 placeholder transport steps without genes, one for each metabolite, which are not listed.

The model has 699 reactions, 1512 metabolites and 506 genes. Metabolites by compartment: intracellular 740, extracellular 739, biomass 33.
The model assigns no subsystems; reactions are grouped by the KEGG pathway of their KEGG reaction, so a group may be only a fragment of its pathway. Arrows are two-way because the pipeline did not curate directions.

Subsystems (reactions, genes):
- Purine metabolism: 58, 68
- Pyrimidine metabolism: 58, 51
- Glycolysis / Gluconeogenesis: 38, 37
- Porphyrin and chlorophyll metabolism: 35, 28
- Arginine and proline metabolism: 31, 32
- Pyruvate metabolism: 29, 43
- Phenylalanine, tyrosine and tryptophan biosynthesis: 28, 23
- Glycine, serine and threonine metabolism: 27, 28
- Methane metabolism: 26, 35
- Citrate cycle (TCA cycle): 25, 30
- Alanine, aspartate and glutamate metabolism: 25, 29
- Valine, leucine and isoleucine biosynthesis: 25, 14
- Aminoacyl-tRNA biosynthesis: 23, 30
- Amino sugar and nucleotide sugar metabolism: 22, 24
- Carbon fixation pathways in prokaryotes: 22, 49
- One carbon pool by folate: 21, 12
- Cysteine and methionine metabolism: 21, 18
- Carbon fixation in photosynthetic organisms: 17, 15
- Pentose phosphate pathway: 17, 13
- Glyoxylate and dicarboxylate metabolism: 17, 26
- Reactions with no subsystem: 16, 35
- Lysine biosynthesis: 16, 14
- Butanoate metabolism: 15, 30
- Ubiquinone and other terpenoid-quinone biosynthesis: 15, 12
- Nicotinate and nicotinamide metabolism: 15, 12
- Folate biosynthesis: 15, 13
- Nitrogen metabolism: 14, 15
- Histidine metabolism: 14, 13
- Valine, leucine and isoleucine degradation: 13, 19
- Pantothenate and CoA biosynthesis: 13, 14
- Propanoate metabolism: 12, 21
- Terpenoid backbone biosynthesis: 12, 15
- Fatty acid biosynthesis: 10, 9
- Phenylalanine metabolism: 10, 12
- Thiamine metabolism: 10, 8
- Starch and sucrose metabolism: 9, 8
- Riboflavin metabolism: 9, 7
- Fructose and mannose metabolism: 8, 6
- Biotin metabolism: 8, 8
- Carotenoid biosynthesis: 8, 3
- Fatty acid degradation: 7, 13
- Selenocompound metabolism: 7, 7
- Tryptophan metabolism: 6, 11
- Glycerophospholipid metabolism: 6, 9
- C5-Branched dibasic acid metabolism: 6, 10
- Tyrosine metabolism: 6, 5
- Streptomycin biosynthesis: 6, 9
- Galactose metabolism: 5, 9
- Glutathione metabolism: 5, 3
- Lysine degradation: 5, 10
- Cyanoamino acid metabolism: 5, 7
- Geraniol degradation: 5, 1
- Aminobenzoate degradation: 5, 5
- Inositol phosphate metabolism: 4, 2
- Isoquinoline alkaloid biosynthesis: 4, 4
- Lipoic acid metabolism: 4, 2
- Biosynthesis of unsaturated fatty acids: 3, 7
- Synthesis and degradation of ketone bodies: 3, 6
- Benzoate degradation: 3, 8
- D-Glutamine and D-glutamate metabolism: 3, 9
- Sulfur metabolism: 3, 4
- Glucosinolate biosynthesis: 3, 2
- Polyketide sugar unit biosynthesis: 3, 6
- Chloroalkane and chloroalkene degradation: 3, 2
- Phenylpropanoid biosynthesis: 3, 1
- Ascorbate and aldarate metabolism: 2, 2
- Fatty acid elongation: 2, 7
- Taurine and hypotaurine metabolism: 2, 8
- Novobiocin biosynthesis: 2, 4
- Tropane, piperidine and pyridine alkaloid biosynthesis: 2, 3
- Phosphonate and phosphinate metabolism: 2, 2
- Naphthalene degradation: 2, 1
- beta-Alanine metabolism: 2, 2
- Styrene degradation: 2, 3
- Vitamin B6 metabolism: 2, 5
- Steroid biosynthesis: 2, 1
- Sesquiterpenoid and triterpenoid biosynthesis: 2, 1
- Primary bile acid biosynthesis: 2, 1
- N-Glycan biosynthesis: 2, 3
- Retinol metabolism: 2, 1
- Glycerolipid metabolism: 2, 1
- Pentose and glucuronate interconversions: 1, 1
- Biosynthesis of siderophore group nonribosomal peptides: 1, 1
- Betalain biosynthesis: 1, 1
- Caprolactam degradation: 1, 2
- Benzoxazinoid biosynthesis: 1, 1
- Butirosin and neomycin biosynthesis: 1, 1
- Chlorocyclohexane and chlorobenzene degradation: 1, 1
- Tetracycline biosynthesis: 1, 2
- Aflatoxin biosynthesis: 1, 2
- Arachidonic acid metabolism: 1, 1
- Various types of N-glycan biosynthesis: 1, 2

Biomass reaction BIOMASS_REACTION: glycine + L-tyrosine zwitterion + L-aspartate(1-) + L-lysinium(1+) + L-threonine zwitterion + L-isoleucine zwitterion + L-leucine zwitterion + L-valine zwitterion + L-argininium(1+) + L-asparagine zwitterion + glutamate(1-) + L-glutamine zwitterion + L-proline + L-histidine zwitterion + L-alanine zwitterion + L-serine + L-cysteine zwitterion + L-methionine zwitterion + L-phenylalanine + L-tryptophan zwitterion + AMP + GMP(3-) + CMP + UMP(2-) + dAMP + dGMP(2-) + dCMP(2-) + dTMP + glycogen + ATP => ADP + phosphate + biomass